Organism: Gallus gallus

Inferred computationally, by protein orthology, from the curated human pathway; names of forms and residue numbers follow that pathway's proteins.

Steps in order:

(1) S1P hydrolyzes SREBP1A,1C,2
SREBP1A,1C,2:SCAP → 4 SREBF1A,1C,2 cleaved by S1P + SCAP tetramer
Compartment: Golgi membrane
Enzyme or catalyst: MBTPS1, serine-type endopeptidase activity (EC 3.4.21.-)
Where:
  SREBP1A,1C,2:SCAP = complex of 4 SREBF1A,1C,2, SCAP tetramer
  SREBF1A,1C,2 = any of SREBF1-1, SREBF2(1-1141)
  SCAP tetramer = complex of 4 SCAP
  SREBF1A,1C,2 cleaved by S1P = any of SREBF1(1-530), SREBF2(1-522)
Evidence (PubMed): 10428864, 8156598, 10644685, 17449569, 9488713, 8674110
Followed by: step 2

(2) S2P hydrolyzes SREBP1A,1C,2
SREBF1A,1C,2 cleaved by S1P [Golgi membrane] → SREBF1A,1C,2 cleaved by S2P [cytosol]
Enzyme or catalyst: MBTPS2 [Golgi membrane], metalloendopeptidase activity (EC 3.4.24.-)
Where:
  SREBF1A,1C,2 cleaved by S2P = any of SREBF1(1-490), SREBF2(1-484)
Evidence (PubMed): 9659902, 8156598, 10805775, 8674110
Followed by: step 3

(3) SREBP1A,1C,2 binds SREBP1A,1C,2 forming dimers
2 SREBF1A,1C,2 cleaved by S2P → SREBP1A,1C,2 dimer
Compartment: cytosol
Where:
  SREBP1A,1C,2 dimer = complex of 2 SREBF1A,1C,2 cleaved by S2P
Evidence (PubMed): 11283257
Followed by: step 4

(4) SREBP1A,1C,2 binds Importin beta-1
KPNB1 + SREBP1A,1C,2 dimer → SREBP1A,1C,2:Importin beta-1
Compartment: cytosol
Enzyme or catalyst: KPNB1, nuclear import signal receptor activity
Where:
  SREBP1A,1C,2:Importin beta-1 = complex of KPNB1, SREBP1A,1C,2 dimer
Evidence (PubMed): 10397761, 31875875
Followed by: step 5

(5) SREBP1A,1C,2 translocates to the nucleus
SREBP1A,1C,2:Importin beta-1 [cytosol] → SREBP1A,1C,2:Importin beta-1 [nucleoplasm]
Evidence (PubMed): 10397761, 9634703, 11283257, 31875875, 8156598, 14645851, 15550381, 8674110
Followed by: step 6

(6) SREBP1A,1C,2:Importin beta-1 dissociates
SREBP1A,1C,2:Importin beta-1 + RAN:GTP → SREBP1A,1C,2 dimer + Importin-beta:Ran GTP complex
Compartment: nucleoplasm
Enzyme or catalyst: RAN:GTP, importin-alpha family protein binding
Where:
  RAN:GTP = complex of RAN, GTP
  Importin-beta:Ran GTP complex = complex of KPNB1, RAN:GTP
Evidence (PubMed): 10397761

Members (7): KPNB1, MBTPS1, MBTPS2, RAN, SCAP, SREBF1, SREBF2

Name of the pathway: Regulation of cholesterol biosynthesis by SREBP (SREBF)
Reactome R-GGA-1655829; GO: regulation of cholesterol biosynthetic process (GO:0045540)

Parent pathway: Metabolism of steroids

Evidence (PubMed): 15457548, 18974038, 19933148